Taurine and hypotaurine metabolism - Ruegeria pomeroyi
KEGG pathway sil00430
Organism: Ruegeria pomeroyi (Prokaryotes > Bacteria > Alphaproteobacteria > Ruegeria)
Genes are placed on KEGG's reference pathway by orthology. The organism may not use every step.
Class: Metabolism > Metabolism of other amino acids

[Phosphate acetyltransferase-acetate kinase pathway, acetyl-CoA => acetate (module M00579, complete in this genome)]
Step 1: Acetyl-CoA <=> Acetyl phosphate. Acetyl-CoA + Orthophosphate <=> CoA + Acetyl phosphate (R00230, EC 2.3.1.8). Catalysed by phosphate acetyltransferase: SPO0115, pta (SPO3560).
Step 2: Acetyl phosphate <=> Acetate. ATP + Acetate <=> ADP + Acetyl phosphate (R00315, EC 2.7.2.1). Catalysed by acetate kinase: ackA (SPO0116).

[Further reactions]
Sulfoacetaldehyde => Acetyl phosphate + Sulfite. Sulfoacetaldehyde + Orthophosphate <=> Acetyl phosphate + Sulfite (R05651, EC 2.3.3.15). Catalysed by sulfoacetaldehyde acetyltransferase: xsc (SPO3561).
Taurine => 5-L-Glutamyl-taurine. (5-L-Glutamyl)-peptide + Taurine <=> Peptide + 5-L-Glutamyl-taurine (R01687, EC 2.3.2.2). Catalysed by gamma-glutamyltranspeptidase / glutathione hydrolase: ggt (SPO0633), SPO0866, SPO3411.
Taurine + Pyruvate <=> Sulfoacetaldehyde + L-Alanine (R05652, EC 2.6.1.77). Catalysed by taurine-pyruvate aminotransferase: tpa (SPO0673).
L-Alanine <=> Pyruvate. L-Alanine + NAD+ + H2O <=> Pyruvate + Ammonia + NADH + H+ (R00396, EC 1.4.1.1). Catalysed by alanine dehydrogenase: ald (SPO0222).

[Compounds on the reference map, across all species]
Pyruvate; Acetyl-CoA; L-Glutamate; 2-Oxoglutarate; Acetate; L-Alanine; Acetaldehyde; Sulfite; L-Cysteine; Acetyl phosphate; Taurine; L-Cysteate; Hypotaurine; Sulfoacetaldehyde; 3-Sulfino-L-alanine; Cysteamine; Taurocyamine; N-Phosphotaurocyamine; Taurocholate; 2-Hydroxyethanesulfonate; 5-L-Glutamyl-taurine; Aminoacetaldehyde; Sulfoacetate; Sulfoacetyl-CoA

[Modules complete in this genome]
Phosphate acetyltransferase-acetate kinase pathway, acetyl-CoA => acetate (M00579)

[Related pathways]
Cysteine and methionine metabolism; Cyanoamino acid metabolism; Glutathione metabolism; Pyruvate metabolism; Sulfur metabolism
